# IGKV2D-28
Organism: Homo sapiens
Evidence: text mining, prediction, high-throughput screens or automatic expansion of pathway diagrams; not curated as such by hand
Identifier: P01615
Protein name: Immunoglobulin kappa variable 2D-28

Text-mined or predicted regulation:
Transcription factors without a cited paper, each regulates transcription of IGKV2D-28: CTCF [PAZAR, DoRothEA confidence D]

Intercellular roles and location: cell surface, ecm, extracellular, plasma membrane, secreted